L-leucine biosynthesis in Paractinoplanes atraurantiacus

Class: Amino-acid biosynthesis. Proteins placed by automatic annotation (unreviewed entries).

Sub-pathway: L-leucine from 3-methyl-2-oxobutanoate
Step 1 of 4: 2-isopropylmalate synthase (EC 2.3.3.13). Genes: leuA (SAMN05421748_101151, A0A285EYM1)
  3-methyl-2-oxobutanoate + acetyl-CoA + H2O = (2S)-2-isopropylmalate + CoA + H(+) [RHEA:21524]
Step 2 of 4: 3-isopropylmalate dehydratase (EC 4.2.1.33). Genes: leuC (SAMN05421748_1011078, A0A285FPU6), leuD (SAMN05421748_1011079, A0A285FPX0)
  (2R,3S)-3-isopropylmalate = (2S)-2-isopropylmalate [RHEA:32287]
Step 4 of 4: branched-chain-amino-acid transaminase (EC 2.6.1.42). Genes: SAMN05421748_1011046 (A0A285FNL3)
  L-isoleucine + 2-oxoglutarate = (S)-3-methyl-2-oxopentanoate + L-glutamate [RHEA:24801]
  L-valine + 2-oxoglutarate = 3-methyl-2-oxobutanoate + L-glutamate [RHEA:24813]
  L-leucine + 2-oxoglutarate = 4-methyl-2-oxopentanoate + L-glutamate [RHEA:18321]
